Organism: Comamonas antarctica. Proteins placed by automatic annotation (unreviewed entries).

Sub-pathway: L-alanine and anthranilate from L-kynurenine
Step 1 of 1: kynureninase (EC 3.7.1.3). Genes: kynU (HUK68_05105, A0A6N1X2R4)
  3-hydroxy-L-kynurenine + H2O = 3-hydroxyanthranilate + L-alanine + H(+) [RHEA:25143]
  L-kynurenine + H2O = anthranilate + L-alanine + H(+) [RHEA:16813]

Pathway: L-kynurenine degradation (amino-acid degradation) in Comamonas antarctica.
